Toluene degradation - Allosaccharopolyspora coralli
KEGG pathway sace00623
Organism: Allosaccharopolyspora coralli (Prokaryotes > Bacteria > Actinomycetota > Allosaccharopolyspora)
Projected from a reference pathway through KEGG orthologs, so not all of it need apply to this organism.
Class: Metabolism > Xenobiotics biodegradation and metabolism

[Reactions]
Benzaldehyde => Benzoate. Benzaldehyde + NAD+ + H2O <=> Benzoate + NADH + H+ (R01419, EC 1.2.1.28). Catalysed by benzaldehyde dehydrogenase (NAD): GIY23_09425.
3-Cresol => 2,3-Dihydroxytoluene. 3-Cresol + Oxygen + NADPH + H+ <=> 2,3-Dihydroxytoluene + NADP+ + H2O (R03566, EC 1.14.13.7). Catalysed by phenol 2-monooxygenase (NADPH): GIY23_12045.
3-Hydroxybenzaldehyde => 3-Hydroxybenzoate. 3-Hydroxybenzaldehyde + NAD+ + H2O <=> 3-Hydroxybenzoate + NADH + H+ (R07667, EC 1.2.1.28). Catalysed by benzaldehyde dehydrogenase (NAD): GIY23_09425.
4-Cresol => 4-Hydroxybenzaldehyde. 4-Cresol + 4 Oxidized azurin + H2O <=> 4-Hydroxybenzaldehyde + 4 Reduced azurin + 4 H+ (R02675, EC 1.17.9.1). Catalysed by 4-cresol dehydrogenase (hydroxylating) flavoprotein subunit: GIY23_09415.
4-Hydroxybenzaldehyde => 4-Hydroxybenzoate. 4-Hydroxybenzaldehyde + NAD+ + H2O <=> 4-Hydroxybenzoate + NADH + H+ (R01293, EC 1.2.1.28). Catalysed by benzaldehyde dehydrogenase (NAD): GIY23_09425.
4-Methylcatechol => 3-Methyl-cis,cis-hexadienedioate. 4-Methylcatechol + Oxygen <=> 3-Methyl-cis,cis-hexadienedioate (R05299, EC 1.13.11.1). Catalysed by catechol 1,2-dioxygenase: catA (GIY23_17025), catA (GIY23_06620).
3-Chloro-2-methyldienelactone => 3-Chloro-2-methylmaleylacetate. 3-Chloro-2-methyldienelactone + H2O <=> 3-Chloro-2-methylmaleylacetate (R09220, EC 3.1.1.45). Catalysed by carboxymethylenebutenolidase: GIY23_00930, GIY23_17765.
2-Chloro-5-methyl-cis-dienelactone => 2-Chloro-5-methylmaleylacetate. 2-Chloro-5-methyl-cis-dienelactone + H2O <=> 2-Chloro-5-methylmaleylacetate (R09222, EC 3.1.1.45). Catalysed by carboxymethylenebutenolidase: GIY23_00930, GIY23_17765.
2-Chloro-5-methylmaleylacetate => 5-Methylmaleylacetate. 2-Chloro-5-methylmaleylacetate + NADH + H+ <=> 5-Methylmaleylacetate + NAD+ + Hydrochloric acid (R09223, EC 1.3.1.32). Catalysed by maleylacetate reductase: GIY23_05050.
5-Methylmaleylacetate => 2-Methyl-3-oxoadipate. 5-Methylmaleylacetate + NADH + H+ <=> 2-Methyl-3-oxoadipate + NAD+ (R09224, EC 1.3.1.32). Catalysed by maleylacetate reductase: GIY23_05050.
2,4-Dimethylphenol => 4-Hydroxy-3-methylbenzaldehyde. 2,4-Dimethylphenol + 4 Oxidized azurin + H2O <=> 4-Hydroxy-3-methylbenzaldehyde + 4 Reduced azurin + 4 H+ (R11194, EC 1.17.9.1). Catalysed by 4-cresol dehydrogenase (hydroxylating) flavoprotein subunit: GIY23_09415.
